Organism: Xylophilus rhododendri. Proteins placed by automatic annotation (unreviewed entries).

Sub-pathway: CDP-diacylglycerol from sn-glycerol 3-phosphate
Step 3 of 3: phosphatidate cytidylyltransferase (EC 2.7.7.41). Genes: GT347_02635 (A0A857J070)
  a 1,2-diacyl-sn-glycero-3-phosphate + CTP + H(+) = a CDP-1,2-diacyl-sn-glycerol + diphosphate [RHEA:16229]

Pathway: CDP-diacylglycerol biosynthesis (phospholipid metabolism) in Xylophilus rhododendri.
